GDP-L-fucose biosynthesis via de novo pathway in Sulfurospirillum deleyianum DSM 6946

Class: Nucleotide-sugar biosynthesis. Proteins placed by automatic annotation (unreviewed entries).

Sub-pathway: GDP-L-fucose from GDP-alpha-D-mannose
Step 2 of 2: GDP-L-fucose synthase (EC 1.1.1.271). Genes: fcl (Sdel_1789, D1B3Y4)
  GDP-beta-L-fucose + NADP(+) = GDP-4-dehydro-alpha-D-rhamnose + NADPH + H(+) [RHEA:18885]
